A KEGG organism pathway
Organism: Anaerocellum diazotrophicum (Prokaryotes > Bacteria > other Bacillota > Caldicellulosiruptor)
Genes are placed on KEGG's reference pathway by orthology. The organism may not use every step.
Only part of this genome's gene assignments is listed here.

[Reactions]
UDP-N-acetyl-alpha-D-glucosamine => UDP-N-acetyl-3-(1-carboxyvinyl)-D-glucosamine. Phosphoenolpyruvate + UDP-N-acetyl-alpha-D-glucosamine <=> UDP-N-acetyl-3-(1-carboxyvinyl)-D-glucosamine + Orthophosphate (R00660, EC 2.5.1.7). Catalysed by UDP-N-acetylglucosamine 1-carboxyvinyltransferase: murA2_1 (CaldiYA01_16920), murA2_2 (CaldiYA01_18240), murA (CaldiYA01_21940).
UDP-N-acetyl-3-(1-carboxyvinyl)-D-glucosamine => UDP-N-acetylmuramate. UDP-N-acetylmuramate + NAD+ <=> UDP-N-acetyl-3-(1-carboxyvinyl)-D-glucosamine + NADH + H+ (R03191, EC 1.3.1.98). Catalysed by UDP-N-acetylmuramate dehydrogenase: murB (CaldiYA01_20980).
UDP-N-acetylmuramate => UDP-N-acetylmuramoyl-L-alanine. ATP + UDP-N-acetylmuramate + L-Alanine <=> ADP + Orthophosphate + UDP-N-acetylmuramoyl-L-alanine (R03193, EC 6.3.2.8). Catalysed by UDP-N-acetylmuramate--alanine ligase: murC (CaldiYA01_02710).
UDP-N-acetylmuramoyl-L-alanine => UDP-N-acetylmuramoyl-L-alanyl-D-glutamate. ATP + UDP-N-acetylmuramoyl-L-alanine + D-Glutamate <=> ADP + Orthophosphate + UDP-N-acetylmuramoyl-L-alanyl-D-glutamate (R02783, EC 6.3.2.9). Catalysed by UDP-N-acetylmuramoylalanine--D-glutamate ligase: murD (CaldiYA01_16950).
UDP-N-acetylmuramoyl-L-alanyl-gamma-D-glutamyl-L-lysine + D-Alanyl-D-alanine => UDPMurNAc(oyl-L-Ala-D-gamma-Glu-L-Lys-D-Ala-D-Ala). ATP + UDP-N-acetylmuramoyl-L-alanyl-gamma-D-glutamyl-L-lysine + D-Alanyl-D-alanine <=> ADP + Orthophosphate + UDPMurNAc(oyl-L-Ala-D-gamma-Glu-L-Lys-D-Ala-D-Ala) (R04573, EC 6.3.2.10). Catalysed by UDP-N-acetylmuramoyl-tripeptide--D-alanyl-D-alanine ligase: murF (CaldiYA01_16970).
UDPMurNAc(oyl-L-Ala-D-gamma-Glu-L-Lys-D-Ala-D-Ala) + di-trans,poly-cis-Undecaprenyl phosphate => MurAc(oyl-L-Ala-D-gamma-Glu-L-Lys-D-Ala-D-Ala)-diphospho-undecaprenol. UDPMurNAc(oyl-L-Ala-D-gamma-Glu-L-Lys-D-Ala-D-Ala) + di-trans,poly-cis-Undecaprenyl phosphate <=> UMP + MurAc(oyl-L-Ala-D-gamma-Glu-L-Lys-D-Ala-D-Ala)-diphospho-undecaprenol (R05629, EC 2.7.8.13). Catalysed by phospho-N-acetylmuramoyl-pentapeptide-transferase: mraY (CaldiYA01_16960).
MurAc(oyl-L-Ala-D-gamma-Glu-L-Lys-D-Ala-D-Ala)-diphospho-undecaprenol => Undecaprenyl-diphospho-N-acetylmuramoyl-(N-acetylglucosamine)-L-alanyl-gamma-D-glutamyl-L-lysyl-D-alanyl-D-alanine. MurAc(oyl-L-Ala-D-gamma-Glu-L-Lys-D-Ala-D-Ala)-diphospho-undecaprenol + UDP-N-acetyl-alpha-D-glucosamine <=> Undecaprenyl-diphospho-N-acetylmuramoyl-(N-acetylglucosamine)-L-alanyl-gamma-D-glutamyl-L-lysyl-D-alanyl-D-alanine + UDP (R05662, EC 2.4.1.227). Catalysed by UDP-N-acetylglucosamine--N-acetylmuramyl-(pentapeptide) pyrophosphoryl-undecaprenol N-acetylglucosamine transferase: murG (CaldiYA01_16930).
Undecaprenyl-diphospho-N-acetylmuramoyl-(N-acetylglucosamine)-L-alanyl-gamma-D-glutamyl-L-lysyl-D-alanyl-D-alanine => Undecaprenyl-diphospho-N-acetylmuramoyl-(N-acetylglucosamine)-L-alanyl-D-isoglutaminyl-L-lysyl-D-alanyl-D-alanine. ATP + Undecaprenyl-diphospho-N-acetylmuramoyl-(N-acetylglucosamine)-L-alanyl-gamma-D-glutamyl-L-lysyl-D-alanyl-D-alanine + Ammonia <=> ADP + Orthophosphate + Undecaprenyl-diphospho-N-acetylmuramoyl-(N-acetylglucosamine)-L-alanyl-D-isoglutaminyl-L-lysyl-D-alanyl-D-alanine (R05030, EC 6.3.5.13). Catalysed by lipid II isoglutaminyl synthase (glutamine-hydrolysing): CaldiYA01_07510; lipid II isoglutaminyl synthase (glutamine-hydrolysing): CaldiYA01_07500.
UDP-N-acetylmuramoyl-L-alanyl-D-glutamate => UDP-N-acetylmuramoyl-L-alanyl-gamma-D-glutamyl-meso-2,6-diaminopimelate. ATP + UDP-N-acetylmuramoyl-L-alanyl-D-glutamate + meso-2,6-Diaminoheptanedioate <=> ADP + Orthophosphate + UDP-N-acetylmuramoyl-L-alanyl-gamma-D-glutamyl-meso-2,6-diaminopimelate (R02788, EC 6.3.2.13). Catalysed by UDP-N-acetylmuramoyl-L-alanyl-D-glutamate--2,6-diaminopimelate ligase: murE (CaldiYA01_16980).
UDP-N-acetylmuramoyl-L-alanyl-gamma-D-glutamyl-meso-2,6-diaminopimelate + D-Alanyl-D-alanine => UDP-N-acetylmuramoyl-L-alanyl-D-glutamyl-6-carboxy-L-lysyl-D-alanyl-D-alanine. ATP + UDP-N-acetylmuramoyl-L-alanyl-gamma-D-glutamyl-meso-2,6-diaminopimelate + D-Alanyl-D-alanine <=> ADP + Orthophosphate + UDP-N-acetylmuramoyl-L-alanyl-D-glutamyl-6-carboxy-L-lysyl-D-alanyl-D-alanine (R04617, EC 6.3.2.10). Catalysed by UDP-N-acetylmuramoyl-tripeptide--D-alanyl-D-alanine ligase: murF.
UDP-N-acetylmuramoyl-L-alanyl-D-glutamyl-6-carboxy-L-lysyl-D-alanyl-D-alanine + di-trans,poly-cis-Undecaprenyl phosphate => Undecaprenyl-diphospho-N-acetylmuramoyl-L-alanyl-D-glutamyl-meso-2,6-diaminopimeloyl-D-alanyl-D-alanine. UDP-N-acetylmuramoyl-L-alanyl-D-glutamyl-6-carboxy-L-lysyl-D-alanyl-D-alanine + di-trans,poly-cis-Undecaprenyl phosphate <=> UMP + Undecaprenyl-diphospho-N-acetylmuramoyl-L-alanyl-D-glutamyl-meso-2,6-diaminopimeloyl-D-alanyl-D-alanine (R05630, EC 2.7.8.13). Catalysed by phospho-N-acetylmuramoyl-pentapeptide-transferase: mraY.
Undecaprenyl-diphospho-N-acetylmuramoyl-L-alanyl-D-glutamyl-meso-2,6-diaminopimeloyl-D-alanyl-D-alanine => Undecaprenyl-diphospho-N-acetylmuramoyl-(N-acetylglucosamine)-L-alanyl-D-glutamyl-meso-2,6-diaminopimeloyl-D-alanyl-D-alanine. Undecaprenyl-diphospho-N-acetylmuramoyl-L-alanyl-D-glutamyl-meso-2,6-diaminopimeloyl-D-alanyl-D-alanine + UDP-N-acetyl-alpha-D-glucosamine <=> Undecaprenyl-diphospho-N-acetylmuramoyl-(N-acetylglucosamine)-L-alanyl-D-glutamyl-meso-2,6-diaminopimeloyl-D-alanyl-D-alanine + UDP (R05032, EC 2.4.1.227). Catalysed by UDP-N-acetylglucosamine--N-acetylmuramyl-(pentapeptide) pyrophosphoryl-undecaprenol N-acetylglucosamine transferase: murG.
UDP-N-acetyl-3-(1-carboxyvinyl)-D-glucosamine => UDP-N-acetylmuramate. UDP-N-acetylmuramate + NADP+ <=> UDP-N-acetyl-3-(1-carboxyvinyl)-D-glucosamine + NADPH + H+ (R03192, EC 1.3.1.98). Catalysed by UDP-N-acetylmuramate dehydrogenase: murB.
D-Alanine <=> D-Alanyl-D-alanine. ATP + 2 D-Alanine <=> ADP + Orthophosphate + D-Alanyl-D-alanine (R01150, EC 6.3.2.4). Catalysed by D-alanine-D-alanine ligase: ddl (CaldiYA01_05570).
trans,trans-Farnesyl diphosphate => di-trans,poly-cis-Undecaprenyl diphosphate. trans,trans-Farnesyl diphosphate + 8 Isopentenyl diphosphate <=> di-trans,poly-cis-Undecaprenyl diphosphate + 8 Diphosphate (R06447, EC 2.5.1.31). Catalysed by undecaprenyl diphosphate synthase: CaldiYA01_07190.
di-trans,poly-cis-Undecaprenyl diphosphate => di-trans,poly-cis-Undecaprenyl phosphate. di-trans,poly-cis-Undecaprenyl diphosphate + H2O <=> di-trans,poly-cis-Undecaprenyl phosphate + Orthophosphate (R05627, EC 3.6.1.27). Catalysed by undecaprenyl-diphosphatase: uppP (CaldiYA01_06990).

[Other genes on the map]
CaldiYA01_16940: stage V sporulation protein E [K03588; EC 2.4.99.28]
CaldiYA01_23410: penicillin-binding protein 1A [K05366; EC 2.4.99.28, 3.4.16.4]
CaldiYA01_12030: hypothetical protein [K05515; EC 3.4.16.4]
CaldiYA01_11990: rod shape-determining protein RodA [K05837; EC 2.4.99.28]
dacF (CaldiYA01_09520): D-alanyl-D-alanine carboxypeptidase [K07258; EC 3.4.16.4]
CaldiYA01_12270: serine-type D-Ala-D-Ala carboxypeptidase [K07258; EC 3.4.16.4]
CaldiYA01_12530: hypothetical protein [K07258; EC 3.4.16.4]
spoVD (CaldiYA01_16990): stage V sporulation protein D (sporulation-specific penicillin-binding protein) [K08384]

This pathway is Peptidoglycan biosynthesis - Anaerocellum diazotrophicum.
KEGG pathway cdia00550
Class: Metabolism > Glycan biosynthesis and metabolism
